Multi-process regulation > phosphatidylinositol and inositol phosphate system > biosynthesis > inositol phosphate kinase activities > inositol polyphosphate multikinase (IPK2)
Spirodela polyrhiza, MapMan bin assignment (PLAZA 5.0)

Identifier: 27.5.1.5.2
Parent bin: Multi-process regulation > phosphatidylinositol and inositol phosphate system > biosynthesis > inositol phosphate kinase activities

Genes assigned to this bin (1):
- Spipo17G0006800
